L-citrulline biosynthesis

Organism: Arabidopsis halleri
Source: AhalleriCyc enzyme list, placed on PMN pathways by enzyme name (computationally predicted pathway/genome database)

Steps:
1. L-glutamine + H2O => L-glutamate + ammonia + H+ (EC 3.5.1.38, 3.5.1.2; GLUTAMIN-RXN)
   enzyme: glutaminase, encoded by Ah8G27290
2. L-glutamate + ATP => γ-L-glutamyl 5-phosphate + ADP (EC 2.7.2.11; GLUTKIN-RXN)
   enzyme: glutamate 5-kinase, encoded by Ah4G27570, Ah5G26060
3. γ-L-glutamyl 5-phosphate + NADPH + H+ => L-glutamate 5-semialdehyde + phosphate + NADP+ (EC 1.2.1.41; GLUTSEMIALDEHYDROG-RXN)
   enzyme: glutamate-5-semialdehyde dehydrogenase, encoded by Ah4G27570, Ah5G26060
4. an electron-transfer quinone + L-proline [in] => an electron-transfer quinol + H+ [in] + (S)-1-pyrroline-5-carboxylate [in] (EC 1.5.5.2; RXN-14903; location: inner membrane (sensu Gram-negative Bacteria))
   enzyme: proline dehydrogenase, encoded by Ah5G09420
5. H+ + H2O + (S)-1-pyrroline-5-carboxylate <=> L-glutamate 5-semialdehyde (SPONTPRO-RXN; spontaneous)
6. L-glutamate + L-glutamate 5-semialdehyde => L-ornithine + 2-oxoglutarate (EC 2.6.1.13; ORNITHINE-GLU-AMINOTRANSFERASE-RXN)
   enzyme: ornithine aminotransferase, encoded by Ah8G02220
   follows step 3
7. H2O + L-arginine => urea + L-ornithine (EC 3.5.3.1; ARGINASE-RXN)
   enzyme: arginase, encoded by Ah6G33280, Ah6G33310
8. L-ornithine + carbamoyl phosphate <=> H+ + L-citrulline + phosphate (EC 2.1.3.3; ORNCARBAMTRANSFER-RXN)
   enzyme: ornithine carbamoyltransferase, encoded by Ah2G26870, Ah119U00030
   follows step 6

Genes (9): Ah8G27290, Ah4G27570, Ah5G26060, Ah5G09420, Ah8G02220, Ah6G33280, Ah6G33310, Ah2G26870, Ah119U00030

Identifier: CITRULBIO-PWY
Pathway class: L-citrulline Biosynthesis
Linked pathways: L-proline -> L-proline biosynthesis I; L-glutamine -> L-glutamine biosynthesis I
Evidence in the reference record: computational

Summary (from the reference record of this pathway):
General Information: L-citrulline is a non-standard amino acid that is not normally incorporated into proteins during protein synthesis. The name citrulline was coined in 1930 from Citrullus lanatus var lanatus, the Latin name of the watermelon, from which it was first isolated. Citrulline might be an import metabolite involved in the shuttling of nitrogen between the mitochondrion and chloroplast. The existence of an ornithine-citrulline shuttle has been speculated. This shuttle would allow the safe transport of the toxic metabolite ammonia in the form of amino acids. The ornithine-citrulline shuttle also provides a means for the transport of carbon dioxide from mitochondria to plastids [PMID 16143558]. L-ornithine is an important precursor in the biosynthesis of polyamines. Note on the pathway's relevance in Arabidopsis: To the best of our knowledge, the pathway presented here has not been confirmed although all the steps of which it is composed have enzymes associated to them (experimentally demonstrated or not). For this reason, we have kept this pathway in the database until further evidence proves or disprove its existence. In plants, the conversion of L-glutamate to L-glutamate-5-semialdehyde is catalyzed by a bifunctional enzyme, δ1-pyrroline-5-carboxylate synthetase, that has both γ-glutamyl kinase and γ-glutamyl phosphate reductase activities [PMID 9223347].
